# Histidine metabolism - Cellulomonas xiejunii
KEGG pathway cxie00340
Organism: Cellulomonas xiejunii (Prokaryotes > Bacteria > Actinomycetota > Cellulomonas)
Projected from a reference pathway through KEGG orthologs, so not all of it need apply to this organism.
Class: Metabolism > Amino acid metabolism

[Histidine biosynthesis, PRPP => histidine (module M00026, complete in this genome)]
(1) 5-Phospho-alpha-D-ribose 1-diphosphate <=> 1-(5-Phospho-D-ribosyl)-ATP. 1-(5-Phospho-D-ribosyl)-ATP + Diphosphate <=> ATP + 5-Phospho-alpha-D-ribose 1-diphosphate (R01071, EC 2.4.2.17). Catalysed by ATP phosphoribosyltransferase: hisG (NP048_09435).
(2) 1-(5-Phospho-D-ribosyl)-ATP => Phosphoribosyl-AMP. 1-(5-Phospho-D-ribosyl)-ATP + H2O <=> Phosphoribosyl-AMP + Diphosphate (R04035, EC 3.6.1.31). Catalysed by phosphoribosyl-ATP pyrophosphohydrolase: NP048_09430.
(3) Phosphoribosyl-AMP => 5-(5-Phospho-D-ribosylaminoformimino)-1-(5-phosphoribosyl)-imidazole-4-carboxamide. Phosphoribosyl-AMP + H2O <=> 5-(5-Phospho-D-ribosylaminoformimino)-1-(5-phosphoribosyl)-imidazole-4-carboxamide (R04037, EC 3.5.4.19). Catalysed by phosphoribosyl-AMP cyclohydrolase: hisI (NP048_10120).
(4) 5-(5-Phospho-D-ribosylaminoformimino)-1-(5-phosphoribosyl)-imidazole-4-carboxamide <=> N-(5'-Phospho-D-1'-ribulosylformimino)-5-amino-1-(5''-phospho-D-ribosyl)-4-imidazolecarboxamide (R04640, EC 5.3.1.16). Catalysed by phosphoribosyl isomerase A: priA (NP048_08020).
(5) N-(5'-Phospho-D-1'-ribulosylformimino)-5-amino-1-(5''-phospho-D-ribosyl)-4-imidazolecarboxamide => D-erythro-1-(Imidazol-4-yl)glycerol 3-phosphate. N-(5'-Phospho-D-1'-ribulosylformimino)-5-amino-1-(5''-phospho-D-ribosyl)-4-imidazolecarboxamide + L-Glutamine <=> D-erythro-1-(Imidazol-4-yl)glycerol 3-phosphate + 1-(5'-Phosphoribosyl)-5-amino-4-imidazolecarboxamide + L-Glutamate (R04558, EC 4.3.2.10). Catalysed by imidazole glycerol-phosphate synthase subunit HisF: hisF (NP048_10140); imidazole glycerol-phosphate synthase subunit HisH: hisH (NP048_08015).
(6) D-erythro-1-(Imidazol-4-yl)glycerol 3-phosphate => 3-(Imidazol-4-yl)-2-oxopropyl phosphate. D-erythro-1-(Imidazol-4-yl)glycerol 3-phosphate <=> 3-(Imidazol-4-yl)-2-oxopropyl phosphate + H2O (R03457, EC 4.2.1.19). Catalysed by imidazoleglycerol-phosphate dehydratase: hisB (NP048_08005).
(7) 3-(Imidazol-4-yl)-2-oxopropyl phosphate <=> L-Histidinol phosphate. L-Histidinol phosphate + 2-Oxoglutarate <=> 3-(Imidazol-4-yl)-2-oxopropyl phosphate + L-Glutamate (R03243, EC 2.6.1.9). Catalysed by histidinol-phosphate aminotransferase: NP048_08000, hisC (NP048_17705).
(8) L-Histidinol phosphate => L-Histidinol. L-Histidinol phosphate + H2O <=> L-Histidinol + Orthophosphate (R03013, EC 3.1.3.15). Catalysed by histidinol-phosphatase (PHP family): NP048_03375; histidinol-phosphatase: hisN (NP048_06085).
(9) L-Histidinol => L-Histidinal. L-Histidinol + NAD+ <=> L-Histidinal + NADH + H+ (R03012, EC 1.1.1.23). Catalysed by histidinol dehydrogenase: hisD (NP048_07990).
(10) L-Histidinal => L-Histidine. L-Histidinal + H2O + NAD+ <=> L-Histidine + NADH + H+ (R01163, EC 1.1.1.23). Catalysed by histidinol dehydrogenase: hisD.

[Modules complete in this genome]
Histidine biosynthesis, PRPP => histidine (M00026)
